Organism: Mucilaginibacter frigoritolerans. Proteins placed by automatic annotation (unreviewed entries).

Sub-pathway: UDP-alpha-D-glucuronate from UDP-alpha-D-glucose
Step 1 of 1: UDP-glucose 6-dehydrogenase (EC 1.1.1.22). Genes: JN11_02676 (A0A562U0I9)
  UDP-alpha-D-glucose + 2 NAD(+) + H2O = UDP-alpha-D-glucuronate + 2 NADH + 3 H(+) [RHEA:23596]

Pathway: UDP-alpha-D-glucuronate biosynthesis (nucleotide-sugar biosynthesis) in Mucilaginibacter frigoritolerans.
